Carbohydrate-active enzymes of one genome, by CAZy family (locus or protein name [GenBank protein]).
Glycoside Hydrolases (GH) in 41 proteins; GlycosylTransferases (GT) in 49 proteins; Carbohydrate Esterases (CE) in 3 proteins; Auxiliary Activitys (AA) in 1 proteins; Carbohydrate-Binding Modules (CBM) in 8 proteins

GH1 (5): NCTC10848_01681 (Gmud_2) [SQJ15979.1]; NCTC10848_00961 (Gmud_1) [SQJ09733.1]; NCTC10848_04160 (Bglh_2) (fragment) [SQJ30077.1]; NCTC10848_01685 (BglA) [SQJ16007.1]; NCTC10848_04159 (Bglh_1) (fragment) [SQJ30074.1]
GH2 (1): NCTC10848_03744 (LacZ) [SQJ28081.1]
GH3 (2): NCTC10848_02800 (NagZ) [SQJ21142.1]; NCTC10848_03391 (BglX) [SQJ24818.1]
GH4 (3): NCTC10848_02380 (PalH) [SQJ19657.1]; NCTC10848_04468 (ChbF) [SQJ30864.1]; NCTC10848_04019 (MelA) [SQJ29541.1]
GH8 (1): NCTC10848_00113 (BcsZ) [SQJ03783.1]
GH13 (1): NCTC10848_04228 (TreA) [SQJ30254.1]
GH20 (2): NCTC10848_03528 (ChB) [SQJ26602.1]; NCTC10848_04225 [SQJ30242.1]
GH23 (6): NCTC10848_04047 (SlT) [SQJ29596.1]; NCTC10848_00771 (Emta_2) [SQJ09082.1]; NCTC10848_02674 (Emta_3) [SQJ20462.1]; NCTC10848_01145 (MltF) [SQJ12219.1]; NCTC10848_00540 (Emta_1) [SQJ07732.1]; NCTC10848_00614 [SQJ08125.1]
GH23+CBM50+CBM50 (1): NCTC10848_03806 (MltD) [SQJ28388.1]
GH24 (2): NCTC10848_02894 [SQJ21908.1]; NCTC10848_03846 [SQJ28743.1]
GH31 (1): NCTC10848_01188 (YicI) [SQJ12296.1]
GH32 (2): NCTC10848_02733 (SacA) [SQJ20794.1]; NCTC10848_00554 (ScrB) [SQJ07763.1]
GH36 (1): NCTC10848_02035 [SQJ18691.1]
GH43 (1): NCTC10848_00799 [SQJ09110.1]
GH43+CBM91 (1): NCTC10848_01198 (XynB) [SQJ12668.1]
GH73 (1): NCTC10848_01873 (FlgJ) [SQJ17634.1]
GH77 (1): NCTC10848_04509 (MalQ) [SQJ30905.1]
GH91 (1): NCTC10848_03304 [SQJ24198.1]
GH102 (1): NCTC10848_00990 (MltA) [SQJ09831.1]
GH103 (2): NCTC10848_03884 (Mltb_2) [SQJ28776.1]; NCTC10848_02118 (Mltb_1) [SQJ18962.1]
GH186 (1): NCTC10848_02849 (MdoG) [SQJ21590.1]
GHnc (3): NCTC10848_01649 [SQJ15434.1]; NCTC10848_00690 [SQJ08977.1]; NCTC10848_02814 (YceG) [SQJ21172.1]
GT1 (2): NCTC10848_00203 [SQJ05007.1]; NCTC10848_04177 (OleD) [SQJ30189.1]
GT2 (12): NCTC10848_01934 [SQJ17815.1]; NCTC10848_03197 [SQJ23093.1]; NCTC10848_02646 (ArnC) [SQJ20435.1]; NCTC10848_04668 [SQJ31867.1]; NCTC10848_03192 (Kfoc_2) [SQJ23088.1]; NCTC10848_01936 (SpsA) [SQJ17817.1]; NCTC10848_00111 (BcsA) [SQJ03775.1]; NCTC10848_01986 (Kfoc_1) [SQJ18274.1]; NCTC10848_04660 (Hyad_2) [SQJ31859.1]; NCTC10848_03199 (Hyad_1) [SQJ23095.1]; NCTC10848_02848 (MdoH) [SQJ21583.1]; NCTC10848_03818 [SQJ28498.1]
GT4 (9): NCTC10848_04658 (Pimb_3) [SQJ31857.1]; NCTC10848_04665 (MshA) [SQJ31864.1]; NCTC10848_00204 (Pimb_1) [SQJ05023.1]; NCTC10848_01935 (TagE) [SQJ17816.1]; NCTC10848_03178 [SQJ23075.1]; NCTC10848_04664 (RfaG) [SQJ31863.1]; NCTC10848_00206 (Pimb_2) (fragment) [SQJ05057.1]; NCTC10848_03179 (GlgA) [SQJ23076.1]; NCTC10848_00205 (fragment) [SQJ05028.1]
GT4+GT4+GT4 (1): NCTC10848_03180 (MfpsA) [SQJ23077.1]
GT9 (6): NCTC10848_00089 (Rfaq_1) [SQJ03472.1]; NCTC10848_04666 (Rfaq_3) [SQJ31865.1]; NCTC10848_04656 (Rfaf_1) [SQJ31852.1]; NCTC10848_04663 (Rfaq_2) (fragment) [SQJ31862.1]; NCTC10848_04657 (RfaC) [SQJ31855.1]; NCTC10848_04661 (Rfaf_2) [SQJ31860.1]
GT19 (1): NCTC10848_01026 (LpxB) [SQJ10362.1]
GT20 (1): NCTC10848_04134 (OtsA) (fragment) [SQJ29971.1]
GT26 (1): NCTC10848_00134 (TagA) (fragment) [SQJ03813.1]
GT28 (1): NCTC10848_03957 (MurG) [SQJ28849.1]
GT30 (1): NCTC10848_04667 (WaaA) [SQJ31866.1]
GT35 (1): NCTC10848_04510 (MalP) [SQJ30906.1]
GT51 (3): NCTC10848_00442 (PbpD) [SQJ06434.1]; NCTC10848_04488 (MrcA) [SQJ30884.1]; NCTC10848_00847 (MrcB) [SQJ09156.1]
GT56 (1): NCTC10848_00132 (WecF) [SQJ03811.1]
GT81 (1): NCTC10848_02446 [SQJ19932.1]
GT83 (1): NCTC10848_02643 (ArnT) [SQJ20432.1]
GT119 (2): NCTC10848_03958 (FtsW) [SQJ28850.1]; NCTC10848_03567 (MrdB) [SQJ26666.1]
GT120 (1): NCTC10848_00133 [SQJ03812.1]
GT121 (3): NCTC10848_04659 (RfaL) [SQJ31858.1]; NCTC10848_00090 [SQJ03473.1]; NCTC10848_01700 [SQJ16093.1]
GTnc (1): NCTC10848_02890 [SQJ21771.1]
CE4 (1): NCTC10848_02979 [SQJ22581.1]
CE9 (1): NCTC10848_03534 (NagA) [SQJ26614.1]
CE11 (1): NCTC10848_03951 (LpxC) [SQJ28843.1]
AA10 (1): NCTC10848_02342 [SQJ19336.1]
CBM34+GH13 (1): NCTC10848_03697 (TvaI) [SQJ27639.1]
CBM50 (4): NCTC10848_00921 (Nlpd_1) [SQJ09398.1]; NCTC10848_03887 (Nlpd_2) (fragment) [SQJ28779.1]; NCTC10848_02098 (LytM) [SQJ18942.1]; NCTC10848_01955 (YgaU) [SQJ18077.1]
CBM50+CBM50 (1): NCTC10848_04339 (AmiB) [SQJ30581.1]

Name of this entry: Serratia rubidaea NCTC10848.